Glycolysis in Pseudorhodobacter antarcticus

Class: Carbohydrate degradation. Proteins placed by automatic annotation (unreviewed entries).

Sub-pathway: D-glyceraldehyde 3-phosphate and glycerone phosphate from D-glucose
Step 2 of 4: glucose-6-phosphate isomerase (EC 5.3.1.9). Genes: pgi (SAMN05216227_10274, A0A1H8JSD9)
  alpha-D-glucose 6-phosphate = beta-D-fructose 6-phosphate [RHEA:11816]

Sub-pathway: D-glyceraldehyde 3-phosphate from glycerone phosphate
Step 1 of 1: triose-phosphate isomerase (EC 5.3.1.1). Genes: tpiA (SAMN05216227_103129, A0A1H8KEC3)
  D-glyceraldehyde 3-phosphate = dihydroxyacetone phosphate [RHEA:18585]

Sub-pathway: pyruvate from D-glyceraldehyde 3-phosphate
Step 2 of 5: phosphoglycerate kinase (EC 2.7.2.3). Genes: pgk (SAMN05216227_1006140, A0A1H8DC26)
  (2R)-3-phosphoglycerate + ATP = (2R)-3-phospho-glyceroyl phosphate + ADP [RHEA:14801]
Step 3 of 5: phosphoglycerate mutase (2,3-diphosphoglycerate-dependent) (EC 5.4.2.11); phosphoglycerate mutase (2,3-diphosphoglycerate-independent) (EC 5.4.2.12). Genes: gpmI (SAMN05216227_101182, A0A1H8FQ04)
  (2R)-2-phosphoglycerate = (2R)-3-phosphoglycerate [RHEA:15901]
Step 4 of 5: phosphopyruvate hydratase (EC 4.2.1.11). Genes: eno (SAMN05216227_1006146, A0A1H8DAP6)
  (2R)-2-phosphoglycerate = phosphoenolpyruvate + H2O [RHEA:10164]
Step 5 of 5: pyruvate kinase (EC 2.7.1.40). Genes: SAMN05216227_101734 (A0A1H8HJL7)
  pyruvate + ATP = phosphoenolpyruvate + ADP + H(+) [RHEA:18157]

Not placed at a step:
Other members. Genes: SAMN05216227_1006139 (A0A1H8DBZ7)
